A KEGG organism pathway
Organism: Beutenbergia cavernae (Prokaryotes > Bacteria > Actinomycetota > Beutenbergia)
Derived from the reference map by orthology, which does not show that the pathway is active here.

Reaction sequence 1
Step 1: Nitrate => Nitrite. Nitrite + Acceptor + H2O <=> Nitrate + Reduced acceptor (R00798, EC 1.7.99.-). Catalysed by assimilatory nitrate reductase electron transfer subunit: Bcav_2800; nitrate reductase / nitrite oxidoreductase, alpha subunit: Bcav_2803; nitrate reductase / nitrite oxidoreductase, beta subunit: Bcav_2804; assimilatory nitrate reductase catalytic subunit: Bcav_2801; nitrate reductase gamma subunit: Bcav_2806. Alternatively: Nitrate + Hydroquinone <=> Nitrite + Quinone + H2O (R09497, EC 1.7.5.1). Catalysed by nitrate reductase / nitrite oxidoreductase, alpha subunit: Bcav_2803; nitrate reductase / nitrite oxidoreductase, beta subunit: Bcav_2804; nitrate reductase gamma subunit: Bcav_2806.
Step 2: Nitrite => Ammonia. Ammonia + 3 NAD+ + 2 H2O <=> Nitrite + 3 NADH + 3 H+ (R00787, EC 1.7.1.15). Catalysed by nitrite reductase (NADH) large subunit: Bcav_2799; nitrite reductase (NADH) small subunit: Bcav_2798.

Further reactions
Carbamoyl phosphate => Carbamate. ATP + Carbamate <=> ADP + Carbamoyl phosphate (R01395, EC 2.7.2.2). Catalysed by carbamate kinase: Bcav_0583.
Ammonia => L-Glutamine. ATP + L-Glutamate + Ammonia <=> ADP + Orthophosphate + L-Glutamine (R00253, EC 6.3.1.2). Catalysed by glutamine synthetase: Bcav_1849, Bcav_1855.
L-Glutamate <=> Ammonia. L-Glutamate + NAD+ + H2O <=> 2-Oxoglutarate + Ammonia + NADH + H+ (R00243, EC 1.4.1.2). Catalysed by glutamate dehydrogenase: Bcav_1575.
L-Glutamate <=> Ammonia. L-Glutamate + NADP+ + H2O <=> 2-Oxoglutarate + Ammonia + NADPH + H+ (R00248, EC 1.4.1.13, 1.4.1.4). Catalysed by glutamate dehydrogenase (NADP+): Bcav_0346; glutamate synthase (NADPH) large chain: Bcav_2217; glutamate synthase (NADPH) small chain: Bcav_2216.
L-Glutamine => L-Glutamate. 2 L-Glutamate + NADP+ <=> L-Glutamine + 2-Oxoglutarate + NADPH + H+ (R00114, EC 1.4.1.13). Catalysed by glutamate synthase (NADPH) large chain: Bcav_2217; glutamate synthase (NADPH) small chain: Bcav_2216.
CO2 => HCO3-. HCO3- + H+ <=> CO2 + H2O (R10092, EC 4.2.1.1). Catalysed by carbonic anhydrase: Bcav_1094.

Other genes on the map
Bcav_2802: major facilitator superfamily MFS_1 [K02575]
Bcav_2807: major facilitator superfamily MFS_1 [K02575]

Compounds on the reference map, across all species
Oxygen; CO2; Ammonia; L-Glutamate; Formate; L-Glutamine; Nitrite; Carbamoyl phosphate; Hydroxylamine; Nitrate; HCO3-; Formamide; Nitric oxide; Nitrogen; Nitrile; Nitrous oxide; Cyanate; Carbamate; Hydrazine; Nitroalkane

Name of this pathway: Nitrogen metabolism - Beutenbergia cavernae
KEGG pathway bcv00910
Class: Metabolism > Energy metabolism

The biological process of the nitrogen cycle is a complex interplay among many microorganisms catalyzing different reactions, where nitrogen is found in various oxidation states ranging from +5 in nitrate to -3 in ammonia. The core nitrogen cycle involves four reduction pathways and two oxidation pathways. Nitrogen fixation is the process of reducing atmospheric molecular nitrogen to ammonia, a biologically useful reduced form incorporated into amino acids and other vital compounds. The ability of fixing atmospheric nitrogen by the nitrogenase enzyme complex is present in restricted prokaryotes (diazotrophs). The other reduction pathways are assimilatory nitrate reduction and dissimilatory nitrate reduction both for conversion to ammonia, and denitrification. Denitrification is a respiration in which nitrate or nitrite is reduced as a terminal electron acceptor under low oxygen or anoxic conditions, producing gaseous nitrogen compounds (N2, NO and N2O) to the atmosphere. The two oxidation pathways are nitrification and anaerobic ammonium oxidation (anammox). Nitrification is the oxidation of ammonia (NH3) with oxygen into nitrite followed by the oxidation of nitrite into nitrate. The first step is performed by ammonia-oxidizing microorganisms (e.g., Nitrosomonas and Nitrosococcus) and the second step by nitrite-oxidizing microorganisms (e.g., Nitrobacter). Anammox is a biochemical process of oxidizing ammonium (NH4+) into dinitrogen gas (N2) using nitrite as an electron acceptor. It occurs in the anammoxosome, a membrane bound compartment inside the cytoplasm, of anammox bacteria (e.g., Planctomycetes).

Modules complete in this genome
Dissimilatory nitrate reduction, nitrate => ammonia (M00530)

Related pathways
Arginine biosynthesis; Alanine, aspartate and glutamate metabolism; Cyanoamino acid metabolism; Glyoxylate and dicarboxylate metabolism; Methane metabolism; Other carbon fixation pathways
